Organism: Cucumis sativus
Source: MapMan bin assignment (MapMan store resource 536)

Genes assigned to this bin (6):
csav3_1g035770 csav3_6g031870 csav3_1g034650 csav3_1g035760 csav3_4g025720 csav3_3g034410

MapMan bin: Solute transport > channels > copper cation channel (COPT)
Identifier: 24.3.12
Parent bin: Solute transport > channels
